Organism: Populus trichocarpa
Source: PlantGSEA

Genes (1):
Potri.001G051900

Set: KEGG_ACETYL-COA_ACYLTRANSFERASE_1
acetyl-CoA acyltransferase 1
